Organism: Lacimicrobium alkaliphilum YelD216, genome GCF_001466725.1 (Gammaproteobacteria); 33 of 33 orthologous groups of one pathway present.

- RplA, Ribosomal protein L1 (COG0081): AT746_RS02630 (WP_062476032.1, 231 aa)
- RplB, Ribosomal protein L2 (COG0090): AT746_RS02730 (WP_062476079.1, 274 aa)
- RplC, Ribosomal protein L3 (COG0087): AT746_RS02715 (WP_062476072.1, 212 aa)
- RplD, Ribosomal protein L4 (COG0088): AT746_RS02720 (WP_062476074.1, 201 aa)
- RplE, Ribosomal protein L5 (COG0094): AT746_RS02470 (WP_062475973.1, 179 aa)
- RplF, Ribosomal protein L6P/L9E (COG0097): AT746_RS02485 (WP_062475980.1, 177 aa)
- RplI, Ribosomal protein L9 (COG0359): AT746_RS13795 (WP_062481248.1, 150 aa)
- RplJ, Ribosomal protein L10 (COG0244): AT746_RS02635 (WP_062476035.1, 172 aa)
- RplK, Ribosomal protein L11 (COG0080): AT746_RS02625 (WP_062476028.1, 142 aa)
- RplL, Ribosomal protein L7/L12 (COG0222): AT746_RS02640 (WP_062476039.1, 125 aa)
- RplM, Ribosomal protein L13 (COG0102): AT746_RS16390 (WP_062482505.1, 142 aa)
- RplN, Ribosomal protein L14 (COG0093): AT746_RS02460 (WP_062475966.1, 122 aa)
- RplO, Ribosomal protein L15 (COG0200): AT746_RS02505 (WP_062475988.1, 144 aa)
- RplP, Ribosomal protein L16/L10AE (COG0197): AT746_RS02750 (WP_062476091.1, 137 aa)
- RplQ, Ribosomal protein L17 (COG0203): AT746_RS02535 (WP_062476006.1, 134 aa)
- RplR, Ribosomal protein L18 (COG0256): AT746_RS02490 (WP_062483890.1, 117 aa)
- RplS, Ribosomal protein L19 (COG0335): AT746_RS06375 (WP_062484027.1, 119 aa)
- RplT, Ribosomal protein L20 (COG0292): AT746_RS09160 (WP_062479503.1, 118 aa)
- RplU, Ribosomal protein L21 (COG0261): AT746_RS03735 (WP_062476617.1, 103 aa)
- RplV, Ribosomal protein L22 (COG0091): AT746_RS02740 (WP_062476085.1, 110 aa)
- RplW, Ribosomal protein L23 (COG0089): AT746_RS02725 (WP_062476077.1, 100 aa)
- RplX, Ribosomal protein L24 (COG0198): AT746_RS02465 (WP_062475970.1, 104 aa)
- RplY, Ribosomal protein L25 (general stress protein Ctc) (COG1825): AT746_RS07510 (WP_062478573.1, 217 aa)
- RpmA, Ribosomal protein L27 (COG0211): AT746_RS03740 (WP_062476620.1, 85 aa)
- RpmB, Ribosomal protein L28 (COG0227): AT746_RS18790 (WP_062483549.1, 78 aa)
- RpmC, Ribosomal protein L29 (COG0255): AT746_RS02755 (WP_062476094.1, 63 aa)
- RpmD, Ribosomal protein L30/L7E (COG1841): AT746_RS02500 (WP_062475986.1, 60 aa)
- RpmE, Ribosomal protein L31 (COG0254): AT746_RS00665 (WP_062475003.1, 70 aa)
- RpmF, Ribosomal protein L32 (COG0333): AT746_RS08950 (WP_062479398.1, 56 aa)
- RpmG, Ribosomal protein L33 (COG0267): AT746_RS18785 (WP_062483547.1, 51 aa)
- RpmH, Ribosomal protein L34 (COG0230): AT746_RS19720 (WP_082633349.1, 44 aa)
- RpmI, Ribosomal protein L35 (COG0291): AT746_RS19635 (WP_082633207.1, 65 aa)
- RpmJ, Ribosomal protein L36 (COG0257): AT746_RS19590 (WP_082633126.1, 37 aa)

Pathway or system: Ribosome 50S subunit.
